L-kynurenine degradation in Capitella teleta

Class: Amino-acid degradation. Proteins placed by automatic annotation (unreviewed entries).

Sub-pathway: L-alanine and anthranilate from L-kynurenine
Step 1 of 1: kynureninase (EC 3.7.1.3). Genes: KYNU (R7TRM3)
  L-kynurenine + H2O = anthranilate + L-alanine + H(+) [RHEA:16813]
  3-hydroxy-L-kynurenine + H2O = 3-hydroxyanthranilate + L-alanine + H(+) [RHEA:25143]

Sub-pathway: kynurenate from L-kynurenine
Step 1 of 2: cysteine-S-conjugate beta-lyase (EC 4.4.1.13). Genes: CapteG93247 (X2BBW9)
  an S-substituted L-cysteine + H2O = a thiol + pyruvate + NH4(+) [RHEA:18121]
